Protein homeostasis > autophagy > phagophore expansion > membrane shuttling > ATG9-2-18 membrane-recruiting complex > component ATG18
Tripterygium wilfordii, MapMan bin assignment (PLAZA 5.0)

Identifier: 19.3.3.5.1.3
Parent bin: Protein homeostasis > autophagy > phagophore expansion > membrane shuttling > ATG9-2-18 membrane-recruiting complex

Genes assigned to this bin (10):
TWI23G0300 TWI38G1832 TWI12G0544 TWI36G1034 TWI09G1086 TWI14G0484 TWI39G1140 TWI56G0107 TWI34G0722 TWI12G1213
